Isoprenoid biosynthesis in Cyanobium gracile PCC 6307

Genome GCF_000316515.1 (Cyanobacteriota); 10 of 18 orthologous groups present.

- GpsA, Glycerol-3-phosphate dehydrogenase (COG0240; EC 1.1.1.94): CYAGR_RS02580 (WP_015108205.1, 306 aa)
- GldA, Glycerol dehydrogenase (COG0371; EC 1.1.1.6): CYAGR_RS00985 (WP_015107875.1, 367 aa)
- LldD, Isopentenyl-diphosphate delta-isomerase (COG1304; EC 5.3.3.2): CYAGR_RS15550 (WP_015110799.1, 387 aa)
- Dxr, 1-deoxy-D-xylulose 5-phosphate reductoisomerase (COG0743; EC 1.1.1.267): CYAGR_RS05440 (WP_043325464.1, 416 aa)
- IspA, Geranylgeranyl pyrophosphate synthase (COG0142; EC 2.5.1.10): CYAGR_RS01375 (WP_015107969.1, 300 aa), CYAGR_RS01870 (WP_043325320.1, 323 aa), CYAGR_RS13260 (WP_015110349.1, 340 aa)
- IspD, 2-C-methyl-D-erythritol 4-phosphate cytidylyltransferase (COG1211; EC 2.7.7.60): CYAGR_RS15270 (WP_015110745.1, 235 aa)
- IspE, 4-diphosphocytidyl-2-C-methyl-D-erythritol 2-phosphate synthase (COG1947; EC 2.7.1.148): CYAGR_RS02100 (WP_015108109.1, 316 aa)
- IspF, 2-C-methyl-D-erythritol 2,4-cyclodiphosphate synthase (COG0245; EC 4.6.1.12): CYAGR_RS05840 (WP_015108862.1, 161 aa)
- IspG, 4-hydroxy-3-methylbut-2-enyl diphosphate synthase IspG/GcpE (COG0821; EC 1.17.7.1;EC 1.17.7.3): CYAGR_RS03200 (WP_015108329.1, 417 aa)
- IspH, 4-Hydroxy-3-methylbut-2-enyl diphosphate reductase IspH (COG0761; EC 1.17.7.4): CYAGR_RS09800 (WP_015109647.1, 402 aa)
Not found in this genome: GlpA (COG0578), DAK1 (COG2376), PksG (COG3425), HMG1 (COG1257), ERG12 (COG1577), ERG8 (COG3890), MVD1 (COG3407), Idi (COG1443)
